phaeogem Pelvetia canaliculata: TCA cycle VII (acetate-producers)
Organism: Pelvetia canaliculata
4 reactions and 21 genes.

1. Citrate oxaloacetate-lyase ((pro-3S)-CH2COO- -> acetyl-CoA) (CITSYN-RXN)
   acetyl-CoA + H2O + oxaloacetate -> citrate + CoA + H+  (cytosol)
   Genes: (P_canaliculata_contig988_23993_1 and P_canaliculata_contig766_21289_1) or (P_canaliculata_contig20221_10143_1 and P_canaliculata_contig988_23993_1 and P_canaliculata_contig766_21289_1)

2. (S)-Malate hydro-lyase (FUMHYDR-RXN)
   (S)-malate <-> fumarate + H2O  (cytosol)
   Genes: (P_canaliculata_contig8139_21896_1) or (P_canaliculata_contig34_14503_1 and P_canaliculata_contig8762_22623_1) or (P_canaliculata_contig8762_22623_1) or (P_canaliculata_contig3635_15031_1)

3. RXN-14971
   an electron-transfer quinone + succinate <-> an electron-transfer quinol + fumarate  (cytosol)
   Genes: (P_canaliculata_contig46937_17169_1) or (P_canaliculata_contig17265_8753_1) or (P_canaliculata_contig9759_23854_1 and P_canaliculata_contig152586_6616_1) or (P_canaliculata_contig121807_2867_1 and P_canaliculata_contig540_18305_1) or (P_canaliculata_contig4_15769_1) or (P_canaliculata_contig114100_1817_1) or (P_canaliculata_contig114100_1817_1 and P_canaliculata_contig46937_17169_1) or (P_canaliculata_contig121807_2867_1) or (P_canaliculata_contig82987_22067_1)

4. isocitrate dehydrogenase (ISOCITDEH-RXN)
   D-threo-isocitrate + NADP+ <-> 2-oxoglutarate + CO2 + NADPH  (cytosol)
   Genes: (P_canaliculata_contig12234_2941_1) or (P_canaliculata_contig1740_8799_1) or (P_canaliculata_contig11148_1497_1) or (P_canaliculata_contig9_22913_1) or (P_canaliculata_contig191_9630_1)

Genes: P_canaliculata_contig988_23993_1, P_canaliculata_contig766_21289_1, P_canaliculata_contig20221_10143_1, P_canaliculata_contig8139_21896_1, P_canaliculata_contig34_14503_1, P_canaliculata_contig8762_22623_1, P_canaliculata_contig3635_15031_1, P_canaliculata_contig12234_2941_1, P_canaliculata_contig1740_8799_1, P_canaliculata_contig11148_1497_1, P_canaliculata_contig9_22913_1, P_canaliculata_contig191_9630_1, P_canaliculata_contig46937_17169_1, P_canaliculata_contig17265_8753_1, P_canaliculata_contig9759_23854_1, P_canaliculata_contig152586_6616_1, P_canaliculata_contig121807_2867_1, P_canaliculata_contig540_18305_1, P_canaliculata_contig4_15769_1, P_canaliculata_contig114100_1817_1, P_canaliculata_contig82987_22067_1